A KEGG organism pathway
Organism: Thermophilibacter immobilis (Prokaryotes > Bacteria > Actinomycetota > Thermophilibacter)
Genes are placed on KEGG's reference pathway by orthology. The organism may not use every step.
Only part of this genome's gene assignments is listed here.

Interactions and regulation (reference wiring, genes placed by orthology):
- dltD binds dltB.
- dltC binds D-Alanine.

Genes:
- INP52_07685: amino acid adenylation domain-containing protein [K03367; EC 6.1.1.13]
- dltB (INP52_07680): membrane protein involved in D-alanine export [K03739]
- dltD (INP52_07670): D-alanine transfer protein [K03740]
- dltC (INP52_07675): D-alanine--poly(phosphoribitol) ligase subunit DltC [K14188; EC 6.1.1.13]

This pathway is Cationic antimicrobial peptide (CAMP) resistance - Thermophilibacter immobilis.
KEGG pathway tio01503
Class: Human Diseases > Drug resistance: antimicrobial

Cationic antimicrobial peptides (CAMPs) play an important role in host defense against microbial infection and are key components of the innate immune response. These are found among all classes of life ranging from prokaryotes to humans. In addition to the natural peptides, thousands of synthetic variants have been produced. CAMPs weaken the integrity of the bacterial inner and outer membranes and subsequently kill bacterial cells. On the other hand, bacteria have developed a number of mechanisms against CAMPs. These resistance mechanisms include decreased affinity to CAMPs by substitution of anionic cell surface constituents with cationic molecules; biosynthesis and crosslinking of cell envelope components; external trapping mechanisms that bind or neutralize the CAMPs by direct secretion of proteins, or the release of CAMPs binding molecules from the host cell surface; membrane efflux pumps; and production of peptidases.
